Glycosylphosphatidylinositol-anchor biosynthesis in Buteo japonicus

Class: Glycolipid biosynthesis. Proteins placed by automatic annotation (unreviewed entries).

Member: phosphatidylinositol N-acetylglucosaminyltransferase (EC 2.4.1.198). Genes: ENSBJAG00000013999.1 (A0A8C0BRV8)
  a 1,2-diacyl-sn-glycero-3-phospho-(1D-myo-inositol) + UDP-N-acetyl-alpha-D-glucosamine = a 6-(N-acetyl-alpha-D-glucosaminyl)-1-(1,2-diacyl-sn-glycero-3-phospho)-1D-myo-inositol + UDP + H(+) [RHEA:14789]
Other members. Genes: ENSBJAG00000000636.1 (A0A8B9YX25), ENSBJAG00000000712.1 (A0A8B9YXV0), ENSBJAG00000002979.1 (A0A8B9Z9K4), ENSBJAG00000003768.1 (A0A8C0ARR2), ENSBJAG00000005843.1 (A0A8C0AWY1), ENSBJAG00000007611.1 (A0A8C0B3G9), ENSBJAG00000007677.1 (A0A8C0B477), ENSBJAG00000010608.1 (A0A8C0BFC1), ENSBJAG00000011986.1 (A0A8C0BKJ0), ENSBJAG00000012365.1 (A0A8C0BL96), ENSBJAG00000014128.1 (A0A8C0BSD6), ENSBJAG00000014555.1 (A0A8C0BUQ3), ENSBJAG00000014292.1 (A0A8C0BUU9), ENSBJAG00000015312.1 (A0A8C0BWZ2), ENSBJAG00000012361.1 (A0A8C0HPD5)
